Organism: Brassica oleracea
Source: MapMan bin assignment (PLAZA 5.0)

Genes assigned to this bin (3):
- BolC1t03952H
- BolC2t12439H
- BolC3t18382H

MapMan bin: Cell cycle organisation > cell cycle control > cyclin-dependent regulation > cyclin-dependent protein kinase complex > catalytic component CDKC
Identifier: 13.1.1.2.3
Parent bin: Cell cycle organisation > cell cycle control > cyclin-dependent regulation > cyclin-dependent protein kinase complex
